Organism: Solanum tuberosum
Source: MapMan bin assignment (PLAZA 5.0)

Genes assigned to this bin (1):
- LOC102605092 (uncharacterized LOC102605092)

MapMan bin: Vesicle trafficking > post-Golgi trafficking > clathrin coated vesicle (CCV) machinery > AP-5 cargo adaptor complex > large subunit beta (AP5B)
Identifier: 22.3.1.6.2
Parent bin: Vesicle trafficking > post-Golgi trafficking > clathrin coated vesicle (CCV) machinery > AP-5 cargo adaptor complex
